L-methionine biosynthesis via de novo pathway in Mangrovihabitans endophyticus

Class: Amino-acid biosynthesis. Proteins placed by automatic annotation (unreviewed entries).

Sub-pathway: L-homoserine from L-aspartate
Step 1 of 3: aspartate kinase (EC 2.7.2.4). Genes: GCM10012284_52880 (A0A8J3FRR6)
  L-aspartate + ATP = 4-phospho-L-aspartate + ADP [RHEA:23776]
Step 2 of 3: aspartate-semialdehyde dehydrogenase (EC 1.2.1.11). Genes: asd (GCM10012284_22650, A0A8J3BZX2), asd (GCM10012284_52870, A0A8J3C5B9)
  L-aspartate 4-semialdehyde + phosphate + NADP(+) = 4-phospho-L-aspartate + NADPH + H(+) [RHEA:24284]
Step 3 of 3: homoserine dehydrogenase (EC 1.1.1.3). Genes: GCM10012284_37270 (A0A8J3C2B3)
  L-homoserine + NAD(+) = L-aspartate 4-semialdehyde + NADH + H(+) [RHEA:15757]
  L-homoserine + NADP(+) = L-aspartate 4-semialdehyde + NADPH + H(+) [RHEA:15761]

Sub-pathway: L-methionine from L-homocysteine (MetH route)
Step 1 of 1: methionine synthase (EC 2.1.1.13). Genes: metH (GCM10012284_45360, A0A8J3C4G9)
  (6S)-5-methyl-5,6,7,8-tetrahydrofolate + L-homocysteine = (6S)-5,6,7,8-tetrahydrofolate + L-methionine [RHEA:11172]
